Gluconeogenesis in Flavobacterium psychrophilum JIP02/86

Class: Carbohydrate biosynthesis. Proteins placed by automatic annotation (unreviewed entries).

Member: glucose-6-phosphate isomerase (EC 5.3.1.9). Genes: pgi (FP0145, A6GVZ0)
  alpha-D-glucose 6-phosphate = beta-D-fructose 6-phosphate [RHEA:11816]
Member: phosphoenolpyruvate carboxykinase (ATP) (EC 4.1.1.49). Genes: pckA (FP2375, A6H256)
  oxaloacetate + ATP = phosphoenolpyruvate + ADP + CO2 [RHEA:18617]
